# Valine, leucine and isoleucine biosynthesis - Lycorma delicatula (spotted lanternfly)
KEGG pathway lda00290
Organism: Lycorma delicatula (spotted lanternfly) (Eukaryotes > Animals > Insects > other Insecta)
Projected from a reference pathway through KEGG orthologs, so not all of it need apply to this organism.
Only part of this genome's gene assignments is listed here.
Class: Metabolism > Amino acid metabolism

Reactions
  3-Methyl-2-oxobutanoic acid => L-Valine. L-Valine + 2-Oxoglutarate <=> 3-Methyl-2-oxobutanoic acid + L-Glutamate (R01214, EC 2.6.1.42). Catalysed by branched-chain amino acid aminotransferase: Bcat (142332543).
  (S)-3-Methyl-2-oxopentanoic acid => L-Isoleucine. L-Isoleucine + 2-Oxoglutarate <=> (S)-3-Methyl-2-oxopentanoic acid + L-Glutamate (R02199, EC 2.6.1.42). Catalysed by branched-chain amino acid aminotransferase: Bcat.
  L-Threonine => 2-Oxobutanoate. L-Threonine <=> 2-Oxobutanoate + Ammonia (R00996, EC 4.3.1.19). Catalysed by threonine dehydratase: Srr (142323188); L-serine/L-threonine ammonia-lyase: 142323321.
  L-Leucine <=> 4-Methyl-2-oxopentanoate. L-Leucine + 2-Oxoglutarate <=> 4-Methyl-2-oxopentanoate + L-Glutamate (R01090, EC 2.6.1.42). Catalysed by branched-chain amino acid aminotransferase: Bcat.
